Carnitine metabolism in Sulfitobacter mediterraneus

Class: Amine and polyamine metabolism. Proteins placed by automatic annotation (unreviewed entries).

Member: carnitine 3-dehydrogenase (EC 1.1.1.108). Genes: PM02_13580 (A0A061STD0)
  carnitine + NAD(+) = 3-dehydrocarnitine + NADH + H(+) [RHEA:19265]
